A KEGG organism pathway
Organism: Microbacterium fluminis CJ88
Projected from a reference pathway through KEGG orthologs, so not all of it need apply to this organism.
Only part of this genome's gene assignments is listed here.

[Reactions]
- Enzyme N6-(dihydrolipoyl)lysine => Enzyme N6-(lipoyl)lysine. Enzyme N6-(dihydrolipoyl)lysine + NAD+ <=> Enzyme N6-(lipoyl)lysine + NADH + H+ (R07618, EC 1.8.1.4). Catalysed by dihydrolipoyl dehydrogenase: lpdA (ACSJDX_13810).

The pathway described above: Lysine degradation - Microbacterium fluminis CJ88
KEGG pathway mflm00310
Class: Metabolism > Amino acid metabolism
